Organism: Guyparkeria halophila. Proteins placed by automatic annotation (unreviewed entries).

Sub-pathway: phosphatidylethanolamine from CDP-diacylglycerol
Step 2 of 2: phosphatidylserine decarboxylase (EC 4.1.1.65). Genes: psd (GM160_03665, A0A6I6D2D8)
  a 1,2-diacyl-sn-glycero-3-phospho-L-serine + H(+) = a 1,2-diacyl-sn-glycero-3-phosphoethanolamine + CO2 [RHEA:20828]

Pathway: phosphatidylethanolamine biosynthesis (phospholipid metabolism) in Guyparkeria halophila.
